A KEGG organism pathway
Organism: Salinivibrio proteolyticus (Prokaryotes > Bacteria > other Gammaproteobacteria > Salinivibrio)
Derived from the reference map by orthology, which does not show that the pathway is active here.

[Reaction sequence 1]
1. 5-Phospho-alpha-D-ribose 1-diphosphate <=> 1-(5-Phospho-D-ribosyl)-ATP. 1-(5-Phospho-D-ribosyl)-ATP + Diphosphate <=> ATP + 5-Phospho-alpha-D-ribose 1-diphosphate (R01071, EC 2.4.2.17). Catalysed by ATP phosphoribosyltransferase: hisG (N7E60_09840).
2. 1-(5-Phospho-D-ribosyl)-ATP => Phosphoribosyl-AMP. 1-(5-Phospho-D-ribosyl)-ATP + H2O <=> Phosphoribosyl-AMP + Diphosphate (R04035, EC 3.6.1.31). Catalysed by phosphoribosyl-AMP cyclohydrolase / phosphoribosyl-ATP pyrophosphohydrolase: hisIE (N7E60_09875).
3. Phosphoribosyl-AMP => 5-(5-Phospho-D-ribosylaminoformimino)-1-(5-phosphoribosyl)-imidazole-4-carboxamide. Phosphoribosyl-AMP + H2O <=> 5-(5-Phospho-D-ribosylaminoformimino)-1-(5-phosphoribosyl)-imidazole-4-carboxamide (R04037, EC 3.5.4.19). Catalysed by phosphoribosyl-AMP cyclohydrolase / phosphoribosyl-ATP pyrophosphohydrolase: hisIE.
4. 5-(5-Phospho-D-ribosylaminoformimino)-1-(5-phosphoribosyl)-imidazole-4-carboxamide <=> N-(5'-Phospho-D-1'-ribulosylformimino)-5-amino-1-(5''-phospho-D-ribosyl)-4-imidazolecarboxamide (R04640, EC 5.3.1.16). Catalysed by phosphoribosylformimino-5-aminoimidazole carboxamide ribotide isomerase: hisA (N7E60_09865).
5. N-(5'-Phospho-D-1'-ribulosylformimino)-5-amino-1-(5''-phospho-D-ribosyl)-4-imidazolecarboxamide => D-erythro-1-(Imidazol-4-yl)glycerol 3-phosphate. N-(5'-Phospho-D-1'-ribulosylformimino)-5-amino-1-(5''-phospho-D-ribosyl)-4-imidazolecarboxamide + L-Glutamine <=> D-erythro-1-(Imidazol-4-yl)glycerol 3-phosphate + 1-(5'-Phosphoribosyl)-5-amino-4-imidazolecarboxamide + L-Glutamate (R04558, EC 4.3.2.10). Catalysed by imidazole glycerol-phosphate synthase subunit HisF: hisF (N7E60_09870); imidazole glycerol-phosphate synthase subunit HisH: hisH (N7E60_09860).
6. D-erythro-1-(Imidazol-4-yl)glycerol 3-phosphate => 3-(Imidazol-4-yl)-2-oxopropyl phosphate. D-erythro-1-(Imidazol-4-yl)glycerol 3-phosphate <=> 3-(Imidazol-4-yl)-2-oxopropyl phosphate + H2O (R03457, EC 4.2.1.19). Catalysed by imidazoleglycerol-phosphate dehydratase / histidinol-phosphatase: hisB (N7E60_09855).
7. 3-(Imidazol-4-yl)-2-oxopropyl phosphate <=> L-Histidinol phosphate. L-Histidinol phosphate + 2-Oxoglutarate <=> 3-(Imidazol-4-yl)-2-oxopropyl phosphate + L-Glutamate (R03243, EC 2.6.1.9). Catalysed by histidinol-phosphate aminotransferase: hisC (N7E60_09850).
8. L-Histidinol phosphate => L-Histidinol. L-Histidinol phosphate + H2O <=> L-Histidinol + Orthophosphate (R03013, EC 3.1.3.15). Catalysed by imidazoleglycerol-phosphate dehydratase / histidinol-phosphatase: hisB.
9. L-Histidinol => L-Histidinal. L-Histidinol + NAD+ <=> L-Histidinal + NADH + H+ (R03012, EC 1.1.1.23). Catalysed by histidinol dehydrogenase: hisD (N7E60_09845).
10. L-Histidinal => L-Histidine. L-Histidinal + H2O + NAD+ <=> L-Histidine + NADH + H+ (R01163, EC 1.1.1.23). Catalysed by histidinol dehydrogenase: hisD.

[Reaction sequence 2 (genes listed for only part of it)]
1. L-Histidine => Urocanate. L-Histidine <=> Urocanate + Ammonia (R01168, EC 4.3.1.3). Catalysed by histidine ammonia-lyase: hutH (N7E60_06865).
2. Urocanate => 4-Imidazolone-5-propanoate. 4-Imidazolone-5-propanoate <=> Urocanate + H2O (R02914, EC 4.2.1.49). Catalysed by urocanate hydratase: hutU (N7E60_06870).
3. 4-Imidazolone-5-propanoate => N-Formimino-L-glutamate. 4-Imidazolone-5-propanoate + H2O <=> N-Formimino-L-glutamate (R02288, EC 3.5.2.7). Catalysed by imidazolonepropionase: hutI (N7E60_06880).
4. N-Formimino-L-glutamate => N-Formyl-L-glutamate. Reaction R02286. No gene is listed for this step.
5. N-Formyl-L-glutamate => L-Glutamate. Reaction R00525. No gene is listed for this step.
- Alternative to steps 4-5: N-Formimino-L-glutamate => L-Glutamate. N-Formimino-L-glutamate + H2O <=> L-Glutamate + Formamide (R02285, EC 3.5.3.8). Catalysed by formiminoglutamase: hutG (N7E60_06875).

[Further reactions]
- L-Glutamate + L-Cysteine => gamma-L-Glutamyl-L-cysteine. ATP + L-Glutamate + L-Cysteine <=> ADP + Orthophosphate + gamma-L-Glutamyl-L-cysteine (R00894, EC 6.3.2.2). Catalysed by glutamate---cysteine ligase: gshA (N7E60_03100).
- N-Formyl-L-aspartate => L-Aspartate. N-Formyl-L-aspartate + H2O <=> Formate + L-Aspartate (R00526, EC 3.5.1.15). Catalysed by aspartoacylase: N7E60_14670.

This pathway is Histidine metabolism - Salinivibrio proteolyticus.
KEGG pathway spro00340
Class: Metabolism > Amino acid metabolism

[Modules complete in this genome]
- Histidine biosynthesis, PRPP => histidine (M00026)
- Histidine degradation, histidine => N-formiminoglutamate => glutamate (M00045)
